# Non-homologous end-joining - Anguilla rostrata (American eel)
KEGG pathway arot03450
Organism: Anguilla rostrata (American eel) (Eukaryotes > Animals > Fishes > other Teleostei)
Projected from a reference pathway through KEGG orthologs, so not all of it need apply to this organism.
Class: Genetic Information Processing > Replication and repair

Genes:
dntt (135245109): DNA nucleotidylexotransferase [K00977; EC 2.7.7.31]
poll (135243504): DNA polymerase lambda [K03512; EC 2.7.7.7, 4.2.99.-]
polm (135238828): DNA polymerase mu [K03513; EC 2.7.7.7]
fen1 (135252763): flap endonuclease-1 [K04799; EC 3.1.-.-]
zgc:110269 (135256946): flap endonuclease-1 [K04799; EC 3.1.-.-]
prkdc (135236868): DNA-dependent protein kinase catalytic subunit [K06642; EC 2.7.11.1]
lig4 (135250342): DNA ligase 4 [K10777; EC 6.5.1.1]
mre11a (135236356): double-strand break repair protein MRE11 [K10865]
rad50 (135262543): DNA repair protein RAD50 [K10866; EC 3.6.-.-]
xrcc6 (135248830): ATP-dependent DNA helicase 2 subunit 1 [K10884]
xrcc5 (135241252): ATP-dependent DNA helicase 2 subunit 2 [K10885]
135238906: DNA repair protein XRCC4-like [K10886]
dclre1c (135259130): DNA cross-link repair 1C protein [K10887; EC 3.1.-.-]
nhej1 (135240719): non-homologous end-joining factor 1 [K10980]
